Fatty acid oxidation in Lelliottia amnigena
Subsystem of Lelliottia_amnigena_S22_bc22_testmultiplegenomes (TheMEMOLab/SalmonMicrobialGenomeAtlas_SMGA), a genome-scale metabolic model of Lelliottia amnigena. It holds 22 reactions and 13 genes.

reaction | equation | compartment | EC | gene rule | PMID
2AGPEAT181: 2-acyl-glycerophospho-ethanolamine acyltransferase (n-C18:1) | 2-Acyl-sn-glycero-3-phosphoethanolamine (n-C18:1) + ATP + octadecenoate (n-C18:1) → AMP + phosphatidylethanolamine (dioctadec-11-enoyl, n-C18:1) + Diphosphate | cytosol | - | Lelliottia_amnigena_S22_bc22__testmultiplegenomes.RAST.CDS.3355 or Lelliottia_amnigena_S22_bc22__testmultiplegenomes.RAST.CDS.3355 | -
2AGPGAT161: 2-acyl-glycerophospho-glycerol acyltransferase (n-C16:1) | 2-Acyl-sn-glycero-3-phosphoglycerol (n-C16:1) + ATP + Hexadecenoate (n-C16:1) → AMP + Phosphatidylglycerol (dihexadec-9-enoyl, n-C16:1) + Diphosphate | cytosol | - | Lelliottia_amnigena_S22_bc22__testmultiplegenomes.RAST.CDS.3355 or Lelliottia_amnigena_S22_bc22__testmultiplegenomes.RAST.CDS.3355 | -
2AGPGAT181: 2-acyl-glycerophospho-glycerol acyltransferase (n-C18:1) | 2-Acyl-sn-glycero-3-phosphoglycerol (n-C18:1) + ATP + octadecenoate (n-C18:1) → AMP + Phosphatidylglycerol (dioctadec-11-enoyl, n-C18:1) + Diphosphate | cytosol | - | Lelliottia_amnigena_S22_bc22__testmultiplegenomes.RAST.CDS.3355 or Lelliottia_amnigena_S22_bc22__testmultiplegenomes.RAST.CDS.3355 | -
ACACT2r: acetyl-CoA C-acyltransferase (butanoyl-CoA) (r) | Acetyl-CoA + Butanoyl-CoA ⇌ 3-Oxohexanoyl-CoA + CoA | cytosol | 2.3.1.16, 2.3.1.9 | (Lelliottia_amnigena_S22_bc22__testmultiplegenomes.RAST.CDS.2595 or Lelliottia_amnigena_S22_bc22__testmultiplegenomes.RAST.CDS.3830 or Lelliottia_amnigena_S22_bc22__testmultiplegenomes.RAST.CDS.3829) or Lelliottia_amnigena_S22_bc22__testmultiplegenomes.RAST.CDS.3326 | -
ACACT3r: acetyl-CoA C-acyltransferase (hexanoyl-CoA) (r) | Acetyl-CoA + Hexanoyl-CoA (n-C6:0CoA) ⇌ 3-Oxooctanoyl-CoA + CoA | cytosol | 2.3.1.9 | Lelliottia_amnigena_S22_bc22__testmultiplegenomes.RAST.CDS.2595 or Lelliottia_amnigena_S22_bc22__testmultiplegenomes.RAST.CDS.3830 or Lelliottia_amnigena_S22_bc22__testmultiplegenomes.RAST.CDS.3829 | -
ACACT4r: acetyl-CoA C-acyltransferase (octanoyl-CoA) (r) | Acetyl-CoA + Octanoyl-CoA (n-C8:0CoA) ⇌ 3-Oxodecanoyl-CoA + CoA | cytosol | 2.3.1.16, 2.3.1.9 | (Lelliottia_amnigena_S22_bc22__testmultiplegenomes.RAST.CDS.3830 or Lelliottia_amnigena_S22_bc22__testmultiplegenomes.RAST.CDS.3829 or Lelliottia_amnigena_S22_bc22__testmultiplegenomes.RAST.CDS.2595) or (Lelliottia_amnigena_S22_bc22__testmultiplegenomes.RAST.CDS.2595 or Lelliottia_amnigena_S22_bc22__testmultiplegenomes.RAST.CDS.3829 or Lelliottia_amnigena_S22_bc22__testmultiplegenomes.RAST.CDS.3830) | -
ACACT5r: acetyl-CoA C-acyltransferase (decanoyl-CoA) (r) | Acetyl-CoA + Decanoyl-CoA (n-C10:0CoA) ⇌ 3-Oxododecanoyl-CoA + CoA | cytosol | 2.3.1.9 | (Lelliottia_amnigena_S22_bc22__testmultiplegenomes.RAST.CDS.3830 or Lelliottia_amnigena_S22_bc22__testmultiplegenomes.RAST.CDS.3829 or Lelliottia_amnigena_S22_bc22__testmultiplegenomes.RAST.CDS.2595) or (Lelliottia_amnigena_S22_bc22__testmultiplegenomes.RAST.CDS.2595 or Lelliottia_amnigena_S22_bc22__testmultiplegenomes.RAST.CDS.3829 or Lelliottia_amnigena_S22_bc22__testmultiplegenomes.RAST.CDS.3830) | -
ACACT6r: acetyl-CoA C-acyltransferase (dodecanoyl-CoA) (r) | Acetyl-CoA + Dodecanoyl-CoA (n-C12:0CoA) ⇌ 3-Oxotetradecanoyl-CoA + CoA | cytosol | 2.3.1.16, 2.3.1.9 | (Lelliottia_amnigena_S22_bc22__testmultiplegenomes.RAST.CDS.2595 or Lelliottia_amnigena_S22_bc22__testmultiplegenomes.RAST.CDS.3829 or Lelliottia_amnigena_S22_bc22__testmultiplegenomes.RAST.CDS.3830) or (Lelliottia_amnigena_S22_bc22__testmultiplegenomes.RAST.CDS.2595 or Lelliottia_amnigena_S22_bc22__testmultiplegenomes.RAST.CDS.3829 or Lelliottia_amnigena_S22_bc22__testmultiplegenomes.RAST.CDS.3830) | -
ACACT7r: acetyl-CoA C-acyltransferase (tetradecanoyl-CoA) (r) | Acetyl-CoA + Tetradecanoyl-CoA (n-C14:0CoA) ⇌ 3-oxopalmitoyl-CoA(4-) + CoA | cytosol | 2.3.1.155, 2.3.1.16, 2.3.1.9 | Lelliottia_amnigena_S22_bc22__testmultiplegenomes.RAST.CDS.3830 or Lelliottia_amnigena_S22_bc22__testmultiplegenomes.RAST.CDS.3829 or Lelliottia_amnigena_S22_bc22__testmultiplegenomes.RAST.CDS.2595 | -
ACCOAC: Acetyl Coenzyme A Carboxylase | Acetyl-CoA + ATP + Bicarbonate → ADP + H+ + Malonyl-CoA + phosphate | cytosol | 6.4.1.2 | (Lelliottia_amnigena_S22_bc22__testmultiplegenomes.RAST.CDS.1513 or Lelliottia_amnigena_S22_bc22__testmultiplegenomes.RAST.CDS.1514) or Lelliottia_amnigena_S22_bc22__testmultiplegenomes.RAST.CDS.3850 | -
MCOATA: Malonyl Coenzyme A-Acp Transacylase | acyl carrier protein + Malonyl-CoA ⇌ CoA + Malonyl-[acyl-carrier protein] | cytosol | 2.3.1.-, 2.3.1.0, 2.3.1.39 | Lelliottia_amnigena_S22_bc22__testmultiplegenomes.RAST.CDS.634 or (Lelliottia_amnigena_S22_bc22__testmultiplegenomes.RAST.CDS.637 or Lelliottia_amnigena_S22_bc22__testmultiplegenomes.RAST.CDS.2799 or Lelliottia_amnigena_S22_bc22__testmultiplegenomes.RAST.CDS.638) | -
ACOATA: Acetyl Coenzyme A Acp Transacylase | acyl carrier protein + Acetyl-CoA ⇌ Acetyl-ACP + CoA | cytosol | 2.3.1.-, 2.3.1.179, 2.3.1.180 | Lelliottia_amnigena_S22_bc22__testmultiplegenomes.RAST.CDS.634 | -
FACOAE120: fatty-acid-CoA thioesterase (dodecanoate) | Dodecanoyl-CoA (n-C12:0CoA) + H2O → CoA + laurate + H+ | cytosol | 3.1.2.2 | Lelliottia_amnigena_S22_bc22__testmultiplegenomes.RAST.CDS.1348 | -
FACOAE141: fatty-acid-CoA thioesterase (tetradecenoate) | H2O + Tetradecenoyl-CoA (n-C14:1CoA) → CoA + H+ + tetradecenoate (n-C14:1) | cytosol | - | Lelliottia_amnigena_S22_bc22__testmultiplegenomes.RAST.CDS.1348 | -
2AGPEAT141: 2-acyl-glycerophospho-ethanolamine acyltransferase (n-C14:1) | 2-Acyl-sn-glycero-3-phosphoethanolamine (n-C14:1) + ATP + tetradecenoate (n-C14:1) → AMP + phosphatidylethanolamine (ditetradec-7-enoyl, n-C14:1) + Diphosphate | cytosol | - | Lelliottia_amnigena_S22_bc22__testmultiplegenomes.RAST.CDS.3355 or Lelliottia_amnigena_S22_bc22__testmultiplegenomes.RAST.CDS.3355 | -
FACOAE160: fatty-acid-CoA thioesterase (hexadecanoate) | H2O + Palmitoyl-CoA (n-C16:0CoA) → CoA + H+ + Hexadecanoate (n-C16:0) | cytosol | 3.1.2.2, 3.1.2.22 | Lelliottia_amnigena_S22_bc22__testmultiplegenomes.RAST.CDS.1348 | -
2AGPEAT160: 2-acyl-glycerophospho-ethanolamine acyltransferase (n-C16:0) | 2-Acyl-sn-glycero-3-phosphoethanolamine (n-C16:0) + ATP + Hexadecanoate (n-C16:0) → AMP + phosphatidylethanolamine (dihexadecanoyl, n-C16:0) + Diphosphate | cytosol | 2.3.1.40 | Lelliottia_amnigena_S22_bc22__testmultiplegenomes.RAST.CDS.3355 or Lelliottia_amnigena_S22_bc22__testmultiplegenomes.RAST.CDS.3355 | -
2AGPGAT160: 2-acyl-glycerophospho-glycerol acyltransferase (n-C16:0) | 2-Acyl-sn-glycero-3-phosphoglycerol (n-C16:0) + ATP + Hexadecanoate (n-C16:0) → AMP + Phosphatidylglycerol (dihexadecanoyl, n-C16:0) + Diphosphate | cytosol | - | Lelliottia_amnigena_S22_bc22__testmultiplegenomes.RAST.CDS.3355 or Lelliottia_amnigena_S22_bc22__testmultiplegenomes.RAST.CDS.3355 | -
FACOAE180: fatty-acid-CoA thioesterase (octadecanoate) | H2O + Stearoyl-CoA (n-C18:0CoA) → CoA + H+ + octadecanoate (n-C18:0) | cytosol | 3.1.2.2 | Lelliottia_amnigena_S22_bc22__testmultiplegenomes.RAST.CDS.1348 | -
2AGPEAT180: 2-acyl-glycerophospho-ethanolamine acyltransferase (n-C18:0) | 2-Acyl-sn-glycero-3-phosphoethanolamine (n-C18:0) + ATP + octadecanoate (n-C18:0) → AMP + phosphatidylethanolamine (dioctadecanoyl, n-C18:0) + Diphosphate | cytosol | 2.3.1.40 | Lelliottia_amnigena_S22_bc22__testmultiplegenomes.RAST.CDS.3355 or Lelliottia_amnigena_S22_bc22__testmultiplegenomes.RAST.CDS.3355 | -
2AGPGAT180: 2-acyl-glycerophospho-glycerol acyltransferase (n-C18:0) | 2-Acyl-sn-glycero-3-phosphoglycerol (n-C18:0) + ATP + octadecanoate (n-C18:0) → AMP + Phosphatidylglycerol (dioctadecanoyl, n-C18:0) + Diphosphate | cytosol | - | Lelliottia_amnigena_S22_bc22__testmultiplegenomes.RAST.CDS.3355 or Lelliottia_amnigena_S22_bc22__testmultiplegenomes.RAST.CDS.3355 | -
HMR_0197: fatty-acid-CoA thioesterase (tetradecanoate) | H2O + Tetradecanoyl-CoA (n-C14:0CoA) → CoA + H+ + tetradecanoate (n-C14:0) | cytosol | - | Lelliottia_amnigena_S22_bc22__testmultiplegenomes.RAST.CDS.1348 | -